Glycerophospholipid metabolism in Streptococcus lactarius
Subsystem of 684066.8 (emmamglass/ProbioticsAndWomensHealth), a genome-scale metabolic model of Streptococcus lactarius. It holds 10 reactions and 8 genes.
The model file names no subsystems; reactions are grouped by the subsystem or pathway that their identifiers have in BiGG, VMH, KEGG or MetaCyc, so a group may be only a fragment of its pathway.
Identifiers like lbj:LBJ_1632 are KEGG genes, often of other species, which seem to stand in for this genome's matching genes.

1. Phsophatidyl-L-serine carboxy-lyase (rxn06090_c), EC 4.1.1.65
   ps_BS + H+ <-> Phosphatidylethanolamine + CO2  (cytosol)
   Genes: lbj:LBJ_1632

2. Glycerophosphodiester phosphodiesterase (Glycerophosphoethanolamine) (rxn29959_c), EC 3.1.4.2, 3.1.4.46
   Glycerophosphoethanolamine + H2O -> Aminoethanol + H+ + Glycerol-3-phosphate  (cytosol)
   Genes: ppm:PPSC2_22640

3. 1.1.1.8-RXN (rxn37873_c), EC 1.1.1.94
   NAD + Glycerol-3-phosphate <-> NADH + H+ + Glycerone-phosphate  (cytosol)
   Genes: scf:Spaf_1952

4. Glycerol-3-Phosphate Dehydrogenase (Nad(P)+)-(Nadp) (rxn31786_c), EC 1.1.1.94
   NADP + Glycerol-3-phosphate <-> NADPH + H+ + Glycerone-phosphate  (cytosol)
   Genes: scf:Spaf_1952

5. CDPdiacylglycerol:sn-glycerol-3-phosphate 3-phosphatidyltransferase (rxn06045_c), EC 2.7.8.5
   CDP-diacylglycerol + Glycerol-3-phosphate <-> Phosphatidylglycerophosphate + CMP + H+  (cytosol)
   Genes: scp:HMPREF0833_11460 or hru:Halru_2656

6. Phosphatidylglycerophosphate phosphohydrolase (rxn06080_c), EC 3.1.3.27
   H2O + Phosphatidylglycerophosphate <-> Phosphate + Phosphatidylglycerol  (cytosol)
   Genes: spb:M28_Spy1548

7. cardiolipin synthase (rxn07267_c), EC 2.7.8.-
   2 Phosphatidylglycerol <-> Cardiolipin + Glycerol  (cytosol)
   Genes: scf:Spaf_2022

8. CTP:sn-glycerol-3-phosphate cytidylyltransferase (rxn00621_c), EC 2.7.7.39
   CTP + Glycerol-3-phosphate <-> CDPglycerol + PPi  (cytosol)

9. Sn-Glycero-3-Phosphocholine Glycerophosphohydrolase (rxn33398_c), EC 3.1.4.2, 3.1.4.46
   Glycerophosphocholine + H2O -> Choline + H+ + Glycerol-3-phosphate  (cytosol)
   Genes: ppm:PPSC2_22640

10. CTP:phosphatidate cytidyltransferase (rxn06043_c), EC 2.7.7.41
   CTP + 1,2-diacyl-sn-glycerol 3-phosphate <-> PPi + CDP-diacylglycerol  (cytosol)
   Genes: scp:HMPREF0833_11752